5-methoxycarbonylmethyl-2-thiouridine-tRNA biosynthesis in Amblyomma americanum

Class: tRNA modification. Proteins placed by automatic annotation (unreviewed entries).

Other members. Genes: A0A0C9S029, A0A0C9S245, A0A0C9S277, A0A0C9SCL5
